Organism: Musa acuminata
Source: BananaCyc enzyme list, placed on PMN pathways by enzyme name (computationally predicted pathway/genome database)

Steps:
1. formaldehyde + a tetrahydrofolate => a 5,10-methylenetetrahydrofolate + H2O (EC 2.1.2; spontaneous)
2. a 5,10-methylenetetrahydrofolate + NADP+ <=> a 5,10-methenyltetrahydrofolate + NADPH (EC 1.5.1.5)
   enzyme: methylenetetrahydrofolate dehydrogenase, encoded by MA01_G02890, MA01_G11790, MA01_G19470, MA04_G02950, MA08_G34070, MA08_G34080
3. a 5,10-methenyltetrahydrofolate + H2O <=> an N10-formyltetrahydrofolate + H+ (EC 3.5.4.9)
   enzyme: methenyltetrahydrofolate cyclohydrolase, encoded by MA01_G02890, MA01_G11790, MA01_G19470, MA04_G02950, MA08_G34070, MA08_G34080
4. an N10-formyltetrahydrofolate + H2O => a tetrahydrofolate + formate + H+ (EC 3.5.1.10)
   enzyme: formyltetrahydrofolate deformylase, encoded by MA07_G07060, MA04_G24100

Genes (8): MA01_G02890, MA01_G11790, MA01_G19470, MA04_G02950, MA08_G34070, MA08_G34080, MA07_G07060, MA04_G24100

The pathway described above is: formaldehyde oxidation VII (THF pathway)

Identifier: PWY-7909
Pathway class: Formaldehyde Oxidation
Linked pathways: formate -> formate assimilation into 5,10-methylenetetrahydrofolate -> formate oxidation to CO2
Evidence in the reference record: computational
